Pathway: Biosynthesis of various plant secondary metabolites - Neorickettsia helminthoeca
KEGG pathway nhm00999
Organism: Neorickettsia helminthoeca (Prokaryotes > Bacteria > Alphaproteobacteria > Neorickettsia)
The steps and any description are KEGG's general ones. This genome's genes are matched to them by orthology.
Only part of this genome's gene assignments is listed here.
Class: Metabolism > Biosynthesis of other secondary metabolites

Reactions:
* L-Methionine => S-Adenosyl-L-methionine. Orthophosphate + Diphosphate + S-Adenosyl-L-methionine <=> ATP + L-Methionine + H2O (R00177, EC 2.5.1.6). Catalysed by S-adenosylmethionine synthetase: metK (NHE_0460).
